Chromatin organisation > DNA methylation
Vanilla planifolia, MapMan bin assignment (PLAZA 5.0)

Identifier: 12.5
Parent bin: Chromatin organisation
Child terms with annotated genes: Chromatin organisation > DNA methylation > RNA-directed DNA methylation (RdDM) pathway (30); Chromatin organisation > DNA methylation > RNA-independent DNA methylation (11); Chromatin organisation > DNA methylation > ROS1-mediated DNA demethylation (10); Chromatin organisation > DNA methylation > cytosine methylation reader activities (14)

Chromatin organisation > DNA methylation > RNA-directed DNA methylation (RdDM) pathway (30):
HPP92_015895, HPP92_003837, HPP92_015889, HPP92_003690, HPP92_003257, HPP92_008857, HPP92_018292, HPP92_000547, HPP92_015428, HPP92_005012, HPP92_016042, HPP92_020268, HPP92_025554, HPP92_001908, HPP92_009793, HPP92_006665, HPP92_009615, HPP92_000241, HPP92_009869, HPP92_014940, HPP92_009338, HPP92_002466, HPP92_004640, HPP92_006620, HPP92_000195,
HPP92_009796, HPP92_005298, HPP92_003627, HPP92_014988, HPP92_009708

Chromatin organisation > DNA methylation > RNA-independent DNA methylation (11):
HPP92_023329, HPP92_009007, HPP92_005786, HPP92_024566, HPP92_024942, HPP92_005803, HPP92_008382, HPP92_013314, HPP92_003181, HPP92_001929, HPP92_013308

Chromatin organisation > DNA methylation > ROS1-mediated DNA demethylation (10):
HPP92_001078 HPP92_005760 HPP92_009273 HPP92_009314 HPP92_009518 HPP92_009565 HPP92_016166 HPP92_016167 HPP92_021992 HPP92_026209

Chromatin organisation > DNA methylation > cytosine methylation reader activities (14):
HPP92_008170, HPP92_010798, HPP92_013286, HPP92_013298, HPP92_015811, HPP92_017094, HPP92_017104, HPP92_023159, HPP92_024113, HPP92_024120, HPP92_025232, HPP92_026327, HPP92_028346, HPP92_028347
